AMP biosynthesis via de novo pathway in Desmonostoc muscorum LEGE 12446

Class: Purine metabolism. Proteins placed by automatic annotation (unreviewed entries).

Sub-pathway: AMP from IMP
Step 1 of 2: adenylosuccinate synthase (EC 6.3.4.4). Genes: purA (IQ276_26210, A0A8J6ZRE9)
  IMP + L-aspartate + GTP = N(6)-(1,2-dicarboxyethyl)-AMP + GDP + phosphate + 2 H(+) [RHEA:15753]
Step 2 of 2: adenylosuccinate lyase (EC 4.3.2.2). Genes: IQ276_23290 (A0A8J7AGF3)
  (2S)-2-[5-amino-1-(5-phospho-beta-D-ribosyl)imidazole-4-carboxamido]succinate = 5-amino-1-(5-phospho-beta-D-ribosyl)imidazole-4-carboxamide + fumarate [RHEA:23920]
  N(6)-(1,2-dicarboxyethyl)-AMP = fumarate + AMP [RHEA:16853]
